One subsystem of Pcarneum (Penicillium-GEMs), a genome-scale metabolic model of Penicillium carneum: 4 reactions and 3 genes.
The model file names no subsystems; reactions are grouped by the subsystem or pathway that their identifiers have in BiGG, VMH, KEGG or MetaCyc, so a group may be only a fragment of its pathway.

reaction | equation | compartment | EC | gene rule | PMID
no name ENZRXN-22011 | 2-trans, 4-cis-undecadienoyl-CoA + H+ + NADPH -> NADP+ + 3-trans-undecenoyl-CoA | CCO-CYTOSOL | - | PcarLCP05634S0408-7g06969 | -
no name ENZRXN-22012 | 3-trans-undecenoyl-CoA -> 2-trans-undecenoyl-CoA | CCO-CYTOSOL | - | PcarLCP05634S0037-2g01255 | -
no name ENZRXN-22013 | 2-trans-undecenoyl-CoA + H2O -> (3R)-hydroxy-undecanoyl-CoA | CCO-CYTOSOL | - | PcarLCP05634S0012-1g00431 | -
no name ENZRXN-22007 | H2O + 6-cis, 2-trans-tridecadienoyl-CoA -> (3R)-hydroxy, 6-cis-tridecenoyl-CoA | CCO-CYTOSOL | - | PcarLCP05634S0012-1g00431 | -

Subsystem: 10-cis-heptadecenoyl-CoA degradation (yeast)